A KEGG organism pathway
Organism: Terrirhizobium terrae (Prokaryotes > Bacteria > Alphaproteobacteria > Terrirhizobium)
Derived from the reference map by orthology, which does not show that the pathway is active here.

Interactions and regulation (reference wiring, genes placed by orthology)
  Key: -> activation, -| inhibition, => induced expression, =| repressed expression, --- binding, -+- dissociation, ..> indirect effect, -/- lost interaction, ... state change.
  phoB => N7E02_16095 [ALP]
  N7E02_15990 [tctD] => N7E02_10790 [tctA] group (N7E02_10790 [tctA], N7E02_11745 [tctA], N7E02_14240 [tctA], N7E02_15965 [tctA]); N7E02_10795 [tctB]; N7E02_04725 [tctC]/N7E02_10800 [tctC]/N7E02_15975 [tctC]
  N7E02_25200 [glnB] -> N7E02_26985 [glnL]
  Nitrogen is linked to N7E02_26985 [glnL] (relation type not given)
  Succinate/(S)-Malate/L-Aspartate is linked to N7E02_10815 [dctB] (relation type not given)
  N7E02_10815 [dctB] -> N7E02_10810 [dctD] (phosphorylation)
  N7E02_10810 [dctD] => N7E02_03405 [dctA]
  N7E02_15310 [chvG] -> N7E02_15315 [chvI] (phosphorylation)
  the complex of N7E02_08275 [mcp] group (N7E02_08275 [mcp], N7E02_08900 [mcp], N7E02_12830 [mcp], N7E02_15825 [mcp], N7E02_15830 [mcp], N7E02_18075 [mcp], N7E02_19175 [mcp], N7E02_20030 [mcp], N7E02_20770 [mcp], N7E02_22095 [mcp], N7E02_26845 [mcp]) + N7E02_12825 [cheW] group (N7E02_12825 [cheW], N7E02_15820 [cheW], N7E02_15835 [cheW], N7E02_27495 [cheW]) -> N7E02_08610 [cheY] group (N7E02_08610 [cheY], N7E02_15845 [cheY], N7E02_18780 [cheY], N7E02_18805 [cheY]); cheB/N7E02_04160 [cheB]/N7E02_15810 [cheB] (phosphorylation)
  cheB/N7E02_04160 [cheB]/N7E02_15810 [cheB] -| N7E02_08275 [mcp] group (demethylation)
  N7E02_04155 [cheR]/N7E02_15815 [cheR] -> N7E02_08275 [mcp] group (methylation)
  N7E02_23545 [divK] -> N7E02_21780 [pleC]
  N7E02_08615 [chpT] -| cpdR1 (phosphorylation)
  N7E02_08615 [chpT] -> ctrA (phosphorylation)
  N7E02_15410 [regA] => petA; N7E02_28385 [CYTB]; N7E02_28380 [CYC1]; ccoN; ccoO; N7E02_25965 [ccoQ]; ccoP

Genes
  phoB (N7E02_18225): (GenBank) phosphate regulon transcriptional regulator PhoB [K07657]
  N7E02_16095: alkaline phosphatase [K01077; EC 3.1.3.1]
  N7E02_18200: substrate-binding domain-containing protein [K02040]
  N7E02_27335: Do family serine endopeptidase [K04771; EC 3.4.21.107]
  N7E02_18945: flagellin [K02406]
  N7E02_18980: flagellin [K02406]
  motA (N7E02_18860): (GenBank) flagellar motor stator protein MotA [K02556]
  kdpB (N7E02_14740): (GenBank) potassium-transporting ATPase subunit KdpB [K01547; EC 7.2.2.6]
  N7E02_15990: response regulator transcription factor [K07774]
  N7E02_10790: tripartite tricarboxylate transporter permease [K07793]
  N7E02_11745: tripartite tricarboxylate transporter permease [K07793]
  N7E02_14240: tripartite tricarboxylate transporter permease [K07793]
  N7E02_15965: tripartite tricarboxylate transporter permease [K07793]
  N7E02_10795: tripartite tricarboxylate transporter TctB family protein [K07794]
  N7E02_04725: tripartite tricarboxylate transporter substrate binding protein [K07795]
  N7E02_10800: tripartite tricarboxylate transporter substrate-binding protein [K07795]
  N7E02_15975: tripartite tricarboxylate transporter substrate binding protein [K07795]
  N7E02_23035: COX15/CtaA family protein [K02259; EC 1.17.99.9]
  dnaA (N7E02_17665): (GenBank) chromosomal replication initiator protein DnaA [K02313]
  mprF (N7E02_13770): (GenBank) bifunctional lysylphosphatidylglycerol flippase/synthetase MprF [K14205; EC 2.3.2.3]
  N7E02_15310: sensor histidine kinase [K14980; EC 2.7.13.3]
  N7E02_15315: response regulator transcription factor [K14981]
  N7E02_13655: LuxR family transcriptional regulator [K07782]
  N7E02_12325: Flp family type IVb pilin [K02651]
  N7E02_16900: Flp family type IVb pilin [K02651]
  cpaB (N7E02_16910): (GenBank) Flp pilus assembly protein CpaB [K02279]
  N7E02_16915: type II and III secretion system protein family protein [K02280]
  N7E02_16925: CpaE family protein [K02282]
  N7E02_16930: CpaF family protein [K02283; EC 7.4.2.8]
  N7E02_16935: type II secretion system F family protein [K12510]
  N7E02_16940: type II secretion system F family protein [K12511]
  N7E02_26520: pilus assembly protein TadG-related protein [K27080]
  N7E02_25200: P-II family nitrogen regulator [K04751]
  N7E02_26985: nitrogen regulation protein NR(II) [K07708; EC 2.7.13.3]
  N7E02_08300: glutamine synthetase beta-grasp domain-containing protein [K01915; EC 6.3.1.2]
  N7E02_19160: glutamine synthetase family protein [K01915; EC 6.3.1.2]
  N7E02_02955: acetyl-CoA C-acyltransferase [K00626; EC 2.3.1.9]
  N7E02_18590: acetyl-CoA C-acetyltransferase [K00626; EC 2.3.1.9]
  N7E02_10815: sensor histidine kinase [K10125; EC 2.7.13.3]
  N7E02_10810: sigma-54 dependent transcriptional regulator [K10126]
  N7E02_03405: dicarboxylate/amino acid:cation symporter [K11103]
  rpoN (N7E02_17730): (GenBank) RNA polymerase factor sigma-54 [K03092]
  N7E02_04155: protein-glutamate O-methyltransferase CheR [K00575; EC 2.1.1.80]
  N7E02_15815: chemotaxis protein CheR [K00575; EC 2.1.1.80]
  N7E02_08275: methyl-accepting chemotaxis protein [K03406]
  N7E02_08900: methyl-accepting chemotaxis protein [K03406]
  N7E02_12830: PAS domain-containing methyl-accepting chemotaxis protein [K03406]
  N7E02_15825: methyl-accepting chemotaxis protein [K03406]
  N7E02_15830: methyl-accepting chemotaxis protein [K03406]
  N7E02_18075: methyl-accepting chemotaxis protein [K03406]
  N7E02_19175: methyl-accepting chemotaxis protein [K03406]
  N7E02_20030: methyl-accepting chemotaxis protein [K03406]
  N7E02_20770: methyl-accepting chemotaxis protein [K03406]
  N7E02_22095: methyl-accepting chemotaxis protein [K03406]
  N7E02_26845: methyl-accepting chemotaxis protein [K03406]
  N7E02_12825: chemotaxis protein CheW [K03408]
  N7E02_15820: chemotaxis protein CheW [K03408]
  N7E02_15835: chemotaxis protein CheW [K03408]
  N7E02_27495: chemotaxis protein CheW [K03408]
  N7E02_08610: response regulator [K03413]
  N7E02_15845: response regulator [K03413]
  N7E02_18780: response regulator [K03413]
  N7E02_18805: response regulator [K03413]
  N7E02_04160: chemotaxis protein CheB [K03412; EC 3.1.1.61, 3.5.1.44]
  N7E02_15810: chemotaxis response regulator protein-glutamate methylesterase [K03412; EC 3.1.1.61, 3.5.1.44]
  cheB (N7E02_18800): (GenBank) protein-glutamate O-methylesterase CheB [K03412; EC 3.1.1.61, 3.5.1.44]
  N7E02_05415: GAF domain-containing protein [K11354; EC 2.7.13.3]
  N7E02_21780: ATP-binding protein [K07716; EC 2.7.13.3]
  N7E02_23545: response regulator [K11443]
  N7E02_08615: histidine phosphotransferase family protein [K13588]
  ctrA (N7E02_08605): (GenBank) cell cycle two-component system response regulator CtrA [K13584]
  cpdR1 (N7E02_09600): (GenBank) response regulator CpdR1 [K13589]
  N7E02_00360: TRAP transporter substrate-binding protein [K11688]
  N7E02_02830: TRAP transporter substrate-binding protein [K11688]
  N7E02_03370: sialic acid TRAP transporter substrate-binding protein SiaP [K11688]
  N7E02_09885: TRAP transporter substrate-binding protein [K11688]
  N7E02_11250: TRAP transporter substrate-binding protein [K11688]
  N7E02_15950: TRAP transporter substrate-binding protein [K11688]
  N7E02_17130: TRAP transporter substrate-binding protein [K11688]
  N7E02_21425: TRAP transporter substrate-binding protein [K11688]
  N7E02_27880: TRAP transporter substrate-binding protein [K11688]
  N7E02_02825: TRAP transporter small permease [K11689]
  N7E02_03365: TRAP transporter small permease [K11689]
  N7E02_05710: TRAP transporter small permease [K11689]
  N7E02_09875: TRAP transporter small permease subunit [K11689]
  N7E02_11240: TRAP transporter small permease [K11689]
  N7E02_15940: TRAP transporter small permease [K11689]
  N7E02_21435: TRAP transporter small permease [K11689]
  N7E02_27885: TRAP transporter small permease [K11689]
  N7E02_02820: TRAP transporter large permease subunit [K11690]
  N7E02_03360: TRAP transporter large permease [K11690]
  N7E02_05705: TRAP transporter large permease [K11690]
  N7E02_09880: TRAP transporter large permease subunit [K11690]
  N7E02_11245: TRAP transporter large permease subunit [K11690]
  N7E02_15945: TRAP transporter large permease subunit [K11690]
  N7E02_21430: TRAP transporter large permease [K11690]
  N7E02_27890: TRAP transporter large permease [K11690]
  N7E02_15960: glutaminase [K01425; EC 3.5.1.2]
  N7E02_15410: ActR/PrrA/RegA family redox response regulator transcription factor [K15012]
  petA (N7E02_28390): (GenBank) ubiquinol-cytochrome c reductase iron-sulfur subunit [K00411; EC 7.1.1.8]
  N7E02_28385: cytochrome b N-terminal domain-containing protein [K00412]
  N7E02_28380: cytochrome c1 [K00413]
  ccoN (N7E02_25975): (GenBank) cytochrome-c oxidase, cbb3-type subunit I [K00404; EC 7.1.1.9]
  ccoO (N7E02_25970): (GenBank) cytochrome-c oxidase, cbb3-type subunit II [K00405]
  N7E02_25965: cbb3-type cytochrome c oxidase subunit 3 [K00407]
  ccoP (N7E02_25960): (GenBank) cytochrome-c oxidase, cbb3-type subunit III [K00406]
  N7E02_01850: SLBB domain-containing protein [K01991]
  N7E02_23015: polysaccharide export protein [K01991]

Name of this pathway: Two-component system - Terrirhizobium terrae
KEGG pathway asit02020
Class: Environmental Information Processing > Signal transduction
